One subsystem of AGORA2 Pseudomonas putida DLL E4, a genome-scale metabolic model of Pseudomonas putida DLL E4, version 2.01: 8 reactions and 6 genes.
Reactions are grouped by the subsystem they have in other AGORA2 strains.

reaction | equation | compartment | EC | gene rule | PMID
1,4-beta-D-Glucan glucohydrolase, reversible | cellobiose + H2O ⇌ 2 beta D-glucose | cytoplasm | 3.2.1.21 | Pseudomonas_putida_DLL_E4__.RAST.CDS.4897 | -
glycogen synthase (ADPGlc) | ADP alpha-D-glucoside(2-) → ADP + Glycogen + H+ | cytoplasm | 2.4.1.21 | Pseudomonas_putida_DLL_E4__.RAST.CDS.4118 | -
glycogen phosphorylase | Glycogen + phosphate → D-Glucose 1-phosphate | cytoplasm | - | Pseudomonas_putida_DLL_E4__.RAST.CDS.5562 | -
maltose trehalose isomerase | Trehalose ⇌ Maltose | cytoplasm | 5.4.99.16 | Pseudomonas_putida_DLL_E4__.RAST.CDS.4127 or Pseudomonas_putida_DLL_E4__.RAST.CDS.3428 | -
Amylomaltase (maltotriose) | Maltose + maltotriose → D-glucose + Maltotetraose | cytoplasm | 2.4.1.25 | Pseudomonas_putida_DLL_E4__.RAST.CDS.4120 | -
Amylomaltase (maltotetraose) | Maltose + Maltotetraose → D-glucose + maltopentaose | cytoplasm | 2.4.1.25 | Pseudomonas_putida_DLL_E4__.RAST.CDS.4120 | -
Amylomaltase (maltopentaose) | Maltose + maltopentaose → D-glucose + Maltohexaose | cytoplasm | 2.4.1.25 | Pseudomonas_putida_DLL_E4__.RAST.CDS.4120 | -
Amylomaltase (maltohexaose) | Maltose + Maltohexaose → D-glucose + maltoheptaose | cytoplasm | 2.4.1.25 | Pseudomonas_putida_DLL_E4__.RAST.CDS.4120 | -

Genes: Pseudomonas_putida_DLL_E4__.RAST.CDS.4120, Pseudomonas_putida_DLL_E4__.RAST.CDS.4897, Pseudomonas_putida_DLL_E4__.RAST.CDS.5562, Pseudomonas_putida_DLL_E4__.RAST.CDS.4118, Pseudomonas_putida_DLL_E4__.RAST.CDS.4127, Pseudomonas_putida_DLL_E4__.RAST.CDS.3428

Subsystem: Starch and sucrose metabolism